DTTP biosynthesis in Moschus moschiferus

Class: Pyrimidine metabolism. Proteins placed by automatic annotation (unreviewed entries).

Member: thymidylate synthase (EC 2.1.1.45). Genes: TYMS (A0A8C6D8Z7)
  dUMP + (6R)-5,10-methylene-5,6,7,8-tetrahydrofolate = 7,8-dihydrofolate + dTMP [RHEA:12104]
Other members. Genes: TYMS (A0A8C6DK89)
